Complex: Predicted complex HEG1-ITGA1-ITGA2-ITGA3 and others
Organism: Homo sapiens
Complex Portal accession: CPX-13054

Components:
1. LGALS8 (Galectin-8, UniProt O00214)
2. ITGA2 (Integrin alpha-2, UniProt P17301)
3. PTPRG (Receptor-type tyrosine-protein phosphatase gamma, UniProt P23470)
4. ITGA3 (Integrin alpha-3, UniProt P26006)
5. ITGA1 (Integrin alpha-1, UniProt P56199)
6. NECTIN1 (Nectin-1, UniProt Q15223)
7. HEG1 (Protein HEG homolog 1, UniProt Q9ULI3)

hu.MAP: huMAP3_01687.1
Evidence: machine learning method evidence used in automatic assertion (ECO:0008004)